A KEGG organism pathway
Organism: Oryctolagus cuniculus (rabbit) (Eukaryotes > Animals > Mammals > Lagomorpha)
Derived from the reference map by orthology, which does not show that the pathway is active here.

## Reaction sequence 1 (genes listed for only part of it)
Step 1: L-Methionine => S-Adenosyl-L-methionine. Orthophosphate + Diphosphate + S-Adenosyl-L-methionine <=> ATP + L-Methionine + H2O (R00177, EC 2.5.1.6). Catalysed by S-adenosylmethionine synthetase: MAT2A (100339456), MAT1A (100354729), MAT2B (100358077).
Step 2: S-Adenosyl-L-methionine => S-Adenosylmethioninamine. S-Adenosyl-L-methionine + H+ <=> S-Adenosylmethioninamine + CO2 (R00178, EC 4.1.1.50). Catalysed by S-adenosylmethionine decarboxylase: AMD1 (100349669).
Step 3: S-Adenosylmethioninamine => 5'-Methylthioadenosine. S-Adenosylmethioninamine + Putrescine <=> 5'-Methylthioadenosine + Spermidine (R01920, EC 2.5.1.16). Catalysed by spermidine synthase: SRM (127489954).
Step 4: 5'-Methylthioadenosine => 5-Methylthio-D-ribose. Reaction R01401. No gene is listed for this step.
Step 5: 5-Methylthio-D-ribose => S-Methyl-5-thio-D-ribose 1-phosphate. Reaction R04143. No gene is listed for this step.
- Alternative to steps 4-5: 5'-Methylthioadenosine => S-Methyl-5-thio-D-ribose 1-phosphate. 5'-Methylthioadenosine + Orthophosphate <=> Adenine + S-Methyl-5-thio-D-ribose 1-phosphate (R01402, EC 2.4.2.28). Catalysed by 5'-methylthioadenosine phosphorylase: MTAP (100341395); purine-nucleoside/S-methyl-5'-thioadenosine phosphorylase / adenosine deaminase: LACC1 (100340493).
Step 6: S-Methyl-5-thio-D-ribose 1-phosphate <=> S-Methyl-5-thio-D-ribulose 1-phosphate (R04420, EC 5.3.1.23). Catalysed by methylthioribose-1-phosphate isomerase: MRI1 (100342612).
Step 7: S-Methyl-5-thio-D-ribulose 1-phosphate => 2,3-Diketo-5-methylthiopentyl-1-phosphate. S-Methyl-5-thio-D-ribulose 1-phosphate <=> 2,3-Diketo-5-methylthiopentyl-1-phosphate + H2O (R07392, EC 4.2.1.109). Catalysed by methylthioribulose-1-phosphate dehydratase: APIP (100349561).
Step 8: 2,3-Diketo-5-methylthiopentyl-1-phosphate => 2-Hydroxy-3-keto-5-methylthiopentenyl-1-phosphate. Reaction R07393. No gene is listed for this step.
Step 9: 2-Hydroxy-3-keto-5-methylthiopentenyl-1-phosphate => 1,2-Dihydroxy-5-(methylthio)pent-1-en-3-one. Reaction R07394. No gene is listed for this step.
- Alternative to steps 8-9: 2,3-Diketo-5-methylthiopentyl-1-phosphate => 1,2-Dihydroxy-5-(methylthio)pent-1-en-3-one. 2,3-Diketo-5-methylthiopentyl-1-phosphate + H2O <=> 1,2-Dihydroxy-5-(methylthio)pent-1-en-3-one + Orthophosphate (R07395, EC 3.1.3.77). Catalysed by enolase-phosphatase E1: ENOPH1 (100346300).
Step 10: 1,2-Dihydroxy-5-(methylthio)pent-1-en-3-one => 4-Methylthio-2-oxobutanoic acid. 1,2-Dihydroxy-5-(methylthio)pent-1-en-3-one + Oxygen <=> 4-Methylthio-2-oxobutanoic acid + Formate (R07364, EC 1.13.11.54). Catalysed by 1,2-dihydroxy-3-keto-5-methylthiopentene dioxygenase: ADI1 (100345201).
Step 11: 4-Methylthio-2-oxobutanoic acid => L-Methionine. 4-Methylthio-2-oxobutanoic acid + L-Glutamate <=> L-Methionine + 2-Oxoglutarate (R07396, EC 2.6.1.5). Catalysed by tyrosine aminotransferase: TAT (100356286).

## Reaction sequence 2
Step 1: L-Methionine => S-Adenosyl-L-methionine. Reaction R00177 (MAT2A, MAT1A, MAT2B), as in step 1 of reaction sequence 1.
Step 2: S-Adenosyl-L-methionine => S-Adenosyl-L-homocysteine. S-Adenosyl-L-methionine + DNA cytosine <=> S-Adenosyl-L-homocysteine + 5-Methylcytosine in DNA (R04858, EC 2.1.1.37). Catalysed by DNA (cytosine-5)-methyltransferase 1: DNMT1 (103345712); DNA (cytosine-5)-methyltransferase 3: DNMT3A (100344715); DNA (cytosine-5)-methyltransferase 3B: DNMT3B (100349823).
Step 3: S-Adenosyl-L-homocysteine => L-Homocysteine. S-Adenosyl-L-homocysteine + H2O <=> Adenosine + L-Homocysteine (R00192, EC 3.13.2.1). Catalysed by adenosylhomocysteinase: AHCYL1 (100338328), AHCYL2 (100341854), 100344261, AHCY (100347222).
Step 4: L-Serine + L-Homocysteine => L-Cystathionine. L-Serine + L-Homocysteine <=> L-Cystathionine + H2O (R01290, EC 4.2.1.22). Catalysed by cystathionine beta-synthase: CBS (100008766).

## Further reactions
- L-Cystathionine => L-Homocysteine. L-Cystathionine + H2O <=> L-Homocysteine + Ammonia + Pyruvate (R01286, EC 4.4.1.13). Catalysed by kynurenine---oxoglutarate transaminase / cysteine-S-conjugate beta-lyase / glutamine---phenylpyruvate transaminase: KYAT1 (100351221), KYAT3 (100358799).
- L-Homocysteine => L-Methionine. 5-Methyltetrahydrofolate + L-Homocysteine <=> Tetrahydrofolate + L-Methionine (R00946, EC 2.1.1.13). Catalysed by 5-methyltetrahydrofolate--homocysteine methyltransferase: MTR (100344428).
- L-Cystathionine <=> L-Cysteine. L-Cystathionine + H2O <=> L-Cysteine + Ammonia + 2-Oxobutanoate (R01001, EC 4.4.1.1). Catalysed by cystathionine gamma-lyase: CTH (100348407).
- 4-Methylthio-2-oxobutanoic acid => L-Methionine. L-Methionine + H2O + Oxygen <=> 4-Methylthio-2-oxobutanoic acid + Ammonia + Hydrogen peroxide (R00648, EC 1.4.3.2). Catalysed by L-amino-acid oxidase: 100353438, 100355677, IL4I1 (103347204).
- S-Adenosyl-L-methionine => S-Adenosyl-L-homocysteine. S-Adenosyl-L-methionine + Glycine <=> S-Adenosyl-L-homocysteine + Sarcosine (R00367, EC 2.1.1.20). Catalysed by glycine N-methyltransferase: GNMT (100009512).
- S-Adenosylmethioninamine => 5'-Methylthioadenosine. S-Adenosylmethioninamine + Spermidine <=> 5'-Methylthioadenosine + Spermine (R02869, EC 2.5.1.22). Catalysed by spermine synthase: SMS (100340020).
- 1,2-Dihydroxy-5-(methylthio)pent-1-en-3-one => 3-(Methylthio)propanoate. 1,2-Dihydroxy-5-(methylthio)pent-1-en-3-one + Oxygen <=> 3-(Methylthio)propanoate + Formate + CO (R07363, EC 1.13.11.53). Catalysed by 1,2-dihydroxy-3-keto-5-methylthiopentene dioxygenase: ADI1.
- L-Homocysteine => L-Methionine. Betaine + L-Homocysteine <=> N,N-Dimethylglycine + L-Methionine (R02821, EC 2.1.1.5). Catalysed by betaine-homocysteine S-methyltransferase: BHMT (100339955).
- L-Homocysteine => L-Methionine. S-Methyl-L-methionine + L-Homocysteine <=> 2 L-Methionine (R11063, EC 2.1.1.10). Catalysed by homocysteine S-methyltransferase: BHMT2 (103346483).
- 2-Oxobutanoate <=> (S)-2-Aminobutanoate. (S)-2-Aminobutanoate + 2-Oxoglutarate <=> 2-Oxobutanoate + L-Glutamate (R10991, EC 2.6.1.42). Catalysed by branched-chain amino acid aminotransferase: BCAT1 (100337981), BCAT2 (100358400).
- (S)-2-Aminobutanoate => gamma-L-Glutamyl-L-2-aminobutyrate. ATP + L-Glutamate + (S)-2-Aminobutanoate <=> ADP + Orthophosphate + gamma-L-Glutamyl-L-2-aminobutyrate (R10993, EC 6.3.2.2). Catalysed by glutamate---cysteine ligase catalytic subunit: GCLC (100342383); glutamate---cysteine ligase regulatory subunit: GCLM (100352174).
- gamma-L-Glutamyl-L-2-aminobutyrate => Ophthalmate. ATP + gamma-L-Glutamyl-L-2-aminobutyrate + Glycine <=> ADP + Orthophosphate + Ophthalmate (R10994, EC 6.3.2.3). Catalysed by glutathione synthase: GSS (100345744).
- 2-Oxobutanoate <=> (S)-2-Aminobutanoate. L-Alanine + 2-Oxobutanoate <=> Pyruvate + (S)-2-Aminobutanoate (R10992, EC 2.6.1.44). Catalysed by alanine-glyoxylate transaminase / (R)-3-amino-2-methylpropionate-pyruvate transaminase: AGXT2 (100352336).
- L-Cysteine <=> Pyruvate. L-Cysteine + H2O <=> Hydrogen sulfide + Pyruvate + Ammonia (R00782, EC 4.4.1.1, 4.4.1.13). Catalysed by kynurenine---oxoglutarate transaminase / cysteine-S-conjugate beta-lyase / glutamine---phenylpyruvate transaminase: KYAT1, KYAT3; cystathionine gamma-lyase: CTH.
- L-Cysteine => 3-Sulfino-L-alanine. L-Cysteine + Oxygen <=> 3-Sulfino-L-alanine (R00893, EC 1.13.11.20). Catalysed by cysteine dioxygenase: CDO1 (100350475).
- 3-Sulfino-L-alanine => 3-Sulfinylpyruvate. 3-Sulfino-L-alanine + 2-Oxoglutarate <=> 3-Sulfinylpyruvate + L-Glutamate (R02619, EC 2.6.1.1). Catalysed by aspartate aminotransferase, cytoplasmic: GOT1L1 (100339345), GOT1 (100340431); aspartate aminotransferase, mitochondrial: GOT2 (100348732).
- L-Cysteine <=> Mercaptopyruvate. L-Cysteine + 2-Oxoglutarate <=> Mercaptopyruvate + L-Glutamate (R00895, EC 2.6.1.3). Catalysed by cysteine transaminase: CISD1 (100355477).
- Mercaptopyruvate => 3-Mercaptolactate. 3-Mercaptolactate + NAD+ <=> Mercaptopyruvate + NADH + H+ (R03104, EC 1.1.1.27). Catalysed by L-lactate dehydrogenase: LDHB (100009106), LDHA (100009107), LDHAL6B (100338725), LDHC (100343171), 100351519, 100355262, 100358185, 127487657.
- Mercaptopyruvate => Pyruvate. Mercaptopyruvate + Thioredoxin <=> Hydrogen sulfide + Pyruvate + Thioredoxin disulfide (R03105, EC 2.8.1.2). Catalysed by thiosulfate/3-mercaptopyruvate sulfurtransferase: MPST (100343458), TST (100343713), 127490199, 127491078.
- L-Cysteine <=> Mercaptopyruvate. L-Cysteine + 2-Oxoglutarate <=> Mercaptopyruvate + Glutamate (R00896, EC 2.6.1.1). Catalysed by aspartate aminotransferase, cytoplasmic: GOT1L1, GOT1; aspartate aminotransferase, mitochondrial: GOT2.
- L-Cysteate <=> 3-Sulfopyruvate. L-Cysteate + 2-Oxoglutarate <=> 3-Sulfopyruvate + L-Glutamate (R02433, EC 2.6.1.1). Catalysed by aspartate aminotransferase, cytoplasmic: GOT1L1, GOT1; aspartate aminotransferase, mitochondrial: GOT2.
- L-Cystine => Thiocysteine. L-Cystine + H2O <=> Pyruvate + Ammonia + Thiocysteine (R02408, EC 4.4.1.1, 4.4.1.13). Catalysed by kynurenine---oxoglutarate transaminase / cysteine-S-conjugate beta-lyase / glutamine---phenylpyruvate transaminase: KYAT1, KYAT3; cystathionine gamma-lyase: CTH.
- L-Serine => Dehydroalanine. L-Serine <=> Dehydroalanine + H2O (R00590, EC 4.3.1.17). Catalysed by L-serine/L-threonine ammonia-lyase: SDSL (100342075), SDS (100356325).
- O-Phospho-L-serine <=> 3-Phosphonooxypyruvate. O-Phospho-L-serine + 2-Oxoglutarate <=> 3-Phosphonooxypyruvate + L-Glutamate (R04173, EC 2.6.1.52). Catalysed by phosphoserine aminotransferase: PSAT1 (100009099).
- 3-Phosphonooxypyruvate <=> 3-Phospho-D-glycerate. 3-Phospho-D-glycerate + NAD+ <=> 3-Phosphonooxypyruvate + NADH + H+ (R01513, EC 1.1.1.95). Catalysed by D-3-phosphoglycerate dehydrogenase / 2-oxoglutarate reductase: PHGDH (100344669).
- (2R)-3-Sulfolactate <=> 3-Sulfopyruvate. (2R)-3-Sulfolactate + NAD+ <=> 3-Sulfopyruvate + NADH + H+ (R07136, EC 1.1.1.37). Catalysed by malate dehydrogenase: MDH1 (100341412); malate dehydrogenase: MDH2 (100354776).

## Compounds on the reference map, across all species
S-Adenosyl-L-methionine; S-Adenosyl-L-homocysteine; Pyruvate; L-Alanine; L-Aspartate; Glutathione; Sulfate; L-Serine; L-Methionine; Sulfite; L-Cysteine; 2-Oxobutanoate; L-Homocysteine; 5'-Methylthioadenosine; 3-Phospho-D-glycerate; L-Homoserine; Hydrogen sulfide; Methanethiol; L-Aspartate 4-semialdehyde; L-Cystine; L-Cysteate; 3-Sulfino-L-alanine; D-Cysteine; Mercaptopyruvate; O-Acetyl-L-serine; O-Phospho-L-serine; O-Acetyl-L-homoserine; O-Phospho-L-homoserine; O-Succinyl-L-homoserine; S-Adenosylmethioninamine; 4-Methylthio-2-oxobutanoic acid; 1-Aminocyclopropane-1-carboxylate; L-Homocystine; Thiocysteine; Dehydroalanine; L-Cystathionine; (S)-2-Aminobutanoate; L-Methionine S-oxide; 4-Phospho-L-aspartate; 5-Methylthio-D-ribose; N-Formylmethionine; 3-Phosphonooxypyruvate; S-Inosyl-L-homocysteine; S-Ribosyl-L-homocysteine; S-Methyl-5-thio-D-ribose 1-phosphate; S-Methyl-5-thio-D-ribulose 1-phosphate; Nicotianamine; Aminoacyl-L-methionine; S-Glutathionyl-L-cysteine; 3-Sulfinylpyruvate; 3-Sulfopyruvate; 3-Mercaptolactate; S-Sulfo-L-cysteine; Ethylene; 3-(Methylthio)propanoate; Sulfur dioxide; 1-Deoxy-D-xylulose 5-phosphate; HSO3-; (S)-3-Sulfolactate; (2R)-3-Sulfolactate; 1,2-Dihydroxy-5-(methylthio)pent-1-en-3-one; 2,3-Diketo-5-methylthiopentyl-1-phosphate; 2-Hydroxy-3-keto-5-methylthiopentenyl-1-phosphate; N-Acyl-L-homoserine lactone; 5'-S-Methyl-5'-thioinosine; gamma-L-Glutamyl-L-2-aminobutyrate; Ophthalmate; S-Methyl-1-thio-D-xylulose 5-phosphate

The pathway described above: Cysteine and methionine metabolism - Oryctolagus cuniculus (rabbit)
KEGG pathway ocu00270
Class: Metabolism > Amino acid metabolism

Cysteine and methionine are sulfur-containing amino acids. Cysteine is synthesized from serine through different pathways in different organism groups. In bacteria and plants, cysteine is converted from serine (via acetylserine) by transfer of hydrogen sulfide. In animals, methionine-derived homocysteine is used as sulfur source and its condensation product with serine (cystathionine) is converted to cysteine. Cysteine is metabolized to pyruvate in multiple routes. Methionine is an essential amino acid, which animals cannot synthesize. In bacteria and plants, methionine is synthesized from aspartate. S-Adenosylmethionine (SAM), synthesized from methionine and ATP, is a methyl group donor in many important transfer reactions including DNA methylation for regulation of gene expression. SAM may also be used to regenerate methionine in the methionine salvage pathway.

## Modules complete in this genome
- Methionine degradation (M00035)
- Methionine salvage pathway (M00034)
- Cysteine biosynthesis, homocysteine + serine => cysteine (M00338)

## Related pathways
- Glycolysis / Gluconeogenesis; Alanine, aspartate and glutamate metabolism; Glycine, serine and threonine metabolism; Valine, leucine and isoleucine biosynthesis; Taurine and hypotaurine metabolism; Glutathione metabolism; Pyruvate metabolism; Propanoate metabolism; Pantothenate and CoA biosynthesis; Terpenoid backbone biosynthesis; Sulfur metabolism

## References
- Sekowska A et al. Bacterial variations on the methionine salvage pathway. BMC Microbiol 4:9 (2004) doi:10.1186/1471-2180-4-9
- Ashida H et al. A functional link between RuBisCO-like protein of Bacillus and photosynthetic RuBisCO. Science 302:286-90 (2003) doi:10.1126/science.1086997
- Sekowska A and Danchin A. The methionine salvage pathway in Bacillus subtilis. BMC Microbiol 2:8 (2002) doi:10.1186/1471-2180-2-8
- Berger BJ et al. Methionine regeneration and aminotransferases in Bacillus subtilis, Bacillus cereus, and Bacillus anthracis. J Bacteriol 185:2418-31 (2003) doi:10.1128/JB.185.8.2418-2431.2003
- Goyer A et al. Functional characterization of a methionine gamma-lyase in Arabidopsis and its implication in an alternative to the reverse trans-sulfuration pathway. Plant Cell Physiol 48:232-42 (2007) doi:10.1093/pcp/pcl055
- Rebeille F et al. Methionine catabolism in Arabidopsis cells is initiated by a gamma-cleavage process and leads to S-methylcysteine and isoleucine syntheses. Proc Natl Acad Sci U S A 103:15687-92 (2006) doi:10.1073/pnas.0606195103
- Pirkov I et al. A complete inventory of all enzymes in the eukaryotic methionine salvage pathway. FEBS J 275:4111-20 (2008) doi:10.1111/j.1742-4658.2008.06552.x
- Ashida H et al. Enzymatic characterization of 5-methylthioribulose-1-phosphate dehydratase of the methionine salvage pathway in Bacillus subtilis. Biosci Biotechnol Biochem 72:959-67 (2008) doi:10.1271/bbb.70651
- Kitabatake M et al. Cysteine biosynthesis pathway in the archaeon Methanosarcina barkeri encoded by acquired bacterial genes? J Bacteriol 182:143-5 (2000) doi:10.1128/JB.182.1.143-145.2000
- Mino K and Ishikawa K. Characterization of a novel thermostable O-acetylserine sulfhydrylase from Aeropyrum pernix K1. J Bacteriol 185:2277-84 (2003) doi:10.1128/JB.185.7.2277-2284.2003
- Tanabe S. Development of assay methods for endogenous inorganic sulfur compounds and sulfurtransferases and evaluation of the physiological functions of bound sulfur. Yakugaku Zasshi 128:881-900 (2008) doi:10.1248/yakushi.128.881
- Nishizuka Y et al. [Cellular Functions and Metabolic Maps] (In Japanese) Tokyo Kagaku Dojin (1997)
- Gutierrez JA et al. Transition state analogs of 5'-methylthioadenosine nucleosidase disrupt quorum sensing. Nat Chem Biol 5:251-7 (2009) doi:10.1038/nchembio.153
